MapMan bin: Nucleotide metabolism > purines > GMP biosynthesis > AMP deaminase activities > membrane-associated AMP deaminase (FAC1)
Species: Helianthus annuus
Database: MapMan bin assignment (PLAZA 5.0)
Identifier: 6.1.2.1.1
Parent bin: Nucleotide metabolism > purines > GMP biosynthesis > AMP deaminase activities

Genes assigned to this bin (3):
- HanXRQChr17g0544451
- HanXRQChr13g0406591
- HanXRQChr10g0294081
